A KEGG organism pathway
Organism: Bordetella pseudohinzii (Prokaryotes > Bacteria > Betaproteobacteria > Bordetella)
Derived from the reference map by orthology, which does not show that the pathway is active here.

Reactions
- D-Glucose 1-phosphate => UDP-glucose. UTP + D-Glucose 1-phosphate <=> Diphosphate + UDP-glucose (R00289, EC 2.7.7.9). Catalysed by UTP--glucose-1-phosphate uridylyltransferase: BBN53_16985.
- D-Glucose 1-phosphate <=> D-Glucose 6-phosphate (R08639, EC 5.4.2.2). Catalysed by phosphomannomutase / phosphoglucomutase: BBN53_18145.
- D-Glucose 6-phosphate <=> D-Fructose 6-phosphate (R00771, EC 5.3.1.9). Catalysed by glucose-6-phosphate isomerase: BBN53_18150.
- UDP-glucose => Cellulose. UDP-glucose + Cellulose <=> UDP + Cellulose (R02889, EC 2.4.1.12). Catalysed by cellulose synthase (UDP-forming): BBN53_13330.

Name of this pathway: Starch and sucrose metabolism - Bordetella pseudohinzii
KEGG pathway bpdz00500
Class: Metabolism > Carbohydrate metabolism
